A KEGG organism pathway
Organism: Koleobacter methoxysyntrophicus (Prokaryotes > Bacteria > Clostridia > Koleobacter)
Genes are placed on KEGG's reference pathway by orthology. The organism may not use every step.

## Genes
- recJ_1 (H0A61_02385): Single-stranded-DNA-specific exonuclease RecJ [K07462; EC 3.1.-.-]
- recJ_2 (H0A61_02885): Single-stranded-DNA-specific exonuclease RecJ [K07462; EC 3.1.-.-]
- ssbA (H0A61_01016): Single-stranded DNA-binding protein A [K03111]
- recF_3 (H0A61_00968): DNA replication and repair protein RecF [K03629]
- recO (H0A61_02607): DNA repair protein RecO [K03584]
- recR (H0A61_00909): Recombination protein RecR [K06187]
- recA (H0A61_02575): Protein RecA [K03553]
- polA (H0A61_01924): DNA polymerase I [K02335; EC 2.7.7.7]
- ruvA (H0A61_02363): Holliday junction ATP-dependent DNA helicase RuvA [K03550]
- ruvB (H0A61_02364): Holliday junction ATP-dependent DNA helicase RuvB [K03551; EC 5.6.2.4]
- ruvC (H0A61_02362): Crossover junction endodeoxyribonuclease RuvC [K01159; EC 3.1.21.10]
- H0A61_00312: hypothetical protein [K03655; EC 5.6.2.4]
- H0A61_01679: hypothetical protein [K03655; EC 5.6.2.4]
- recD2_1 (H0A61_01785): ATP-dependent RecD-like DNA helicase [K03581; EC 3.1.11.5]
- recD2_2 (H0A61_02911): ATP-dependent RecD-like DNA helicase [K03581; EC 3.1.11.5]
- dnaE (H0A61_02719): DNA polymerase III subunit alpha [K02337; EC 2.7.7.7]
- polC (H0A61_02312): DNA polymerase III PolC-type [K03763; EC 2.7.7.7]
- dnaN_1 (H0A61_00969): Beta sliding clamp [K02338; EC 2.7.7.7]
- dnaN_2 (H0A61_02937): Beta sliding clamp [K02338; EC 2.7.7.7]
- dnaX_2 (H0A61_00912): DNA polymerase III subunit tau [K02343; EC 2.7.7.7]
- yqeN (H0A61_02640): putative protein YqeN [K02340; EC 2.7.7.7]
- dnaX_1 (H0A61_00893): DNA polymerase III subunit gamma/tau [K02341; EC 2.7.7.7]
- priA (H0A61_02197): Primosomal protein N' [K04066; EC 5.6.2.4]

Name of this pathway: Homologous recombination - Koleobacter methoxysyntrophicus
KEGG pathway kme03440
Class: Genetic Information Processing > Replication and repair

Homologous recombination (HR) is essential for the accurate repair of DNA double-strand breaks (DSBs), potentially lethal lesions. HR takes place in the late S-G2 phase of the cell cycle and involves the generation of a single-stranded region of DNA, followed by strand invasion, formation of a Holliday junction, DNA synthesis using the intact strand as a template, branch migration and resolution. It is investigated that RecA/Rad51 family proteins play a central role. The breast cancer susceptibility protein Brca2 and the RecQ helicase BLM (Bloom syndrome mutated) are tumor suppressors that maintain genome integrity, at least in part, through HR.
